Organism: Cucumis sativus
Source: MapMan bin assignment (MapMan store resource 536)

Genes assigned to this bin (6):
csav3_6g016030, csav3_3g016810, csav3_4g026440, csav3_1g036950, csav3_5g005880, csav3_5g015450

MapMan bin: Protein homeostasis > protein quality control > cytosolic  Hsp70 chaperone system > nucleotide exchange factor (BAG)
Identifier: 19.1.5.4
Parent bin: Protein homeostasis > protein quality control > cytosolic  Hsp70 chaperone system
